# Cell wall organisation > hemicellulose > heteromannan > biosynthesis > mannan biosynthesis accessory protein

Organism: Solanum lycopersicum
Source: MapMan bin assignment (MapMan store resource 539)

Genes assigned to this bin (2):
- LOC101261246 (protein MANNAN SYNTHESIS-RELATED 1-like)
- LOC101263823 (protein MANNAN SYNTHESIS-RELATED 2)

Identifier: 21.2.3.1.2
Parent bin: Cell wall organisation > hemicellulose > heteromannan > biosynthesis
